# DNA damage response > nonhomologous end-joining (NHEJ) repair > Ku70-Ku80 helicase complex

Organism: Digitaria exilis
Source: MapMan bin assignment (PLAZA 5.0)

DNA damage response > nonhomologous end-joining (NHEJ) repair > Ku70-Ku80 helicase complex > component KU70 (2):
- Dexi2B01G0004720
- Dexi2A01G0005230

DNA damage response > nonhomologous end-joining (NHEJ) repair > Ku70-Ku80 helicase complex > component KU80 (2):
- Dexi9A01G0000490
- Dexi9B01G0000450

Identifier: 14.4.1
Parent bin: DNA damage response > nonhomologous end-joining (NHEJ) repair
Child terms with annotated genes: DNA damage response > nonhomologous end-joining (NHEJ) repair > Ku70-Ku80 helicase complex > component KU70 (2); DNA damage response > nonhomologous end-joining (NHEJ) repair > Ku70-Ku80 helicase complex > component KU80 (2)
